AGORA2 Veillonella ratti ACS 216 V Col6b: CoA synthesis
Organism: Veillonella ratti ACS 216 V Col6b
12 reactions and 10 genes.

reaction | equation | compartment | EC | gene rule | PMID
ACPS1: acyl-carrier protein synthase | apoprotein + Coenzyme A → acyl carrier protein + proton + adenosine 3,5-bismonophosphate(4-) | cytosol | 2.7.8.7 | g.28045.CDS.1610 | -
r0578: ATP:Pantothenate 4-Phosphotransferase | ATP + pantetheine ⇌ ADP + proton + Pantetheine 4-phosphate | cytosol | 2.7.1.33 | 883156.3.1457_9.peg | -
PTPAT: Phosphopantetheine Adenylyltransferase (Ec 2.7.7.3) | ATP + proton + Pantetheine 4-phosphate → Dephospho-CoA + Diphosphate | cytosol | - | 883156.3.1888_15.peg | -
DPCOAK: Dephospho Coenzyme A Kinase | ATP + Dephospho-CoA → ADP + Coenzyme A + proton | cytosol | 2.7.1.24 | 883156.3.1958_12.peg | -
2DHPL: 2 dehydropantoate formaldehyde lyase 3 methyl 2 oxobutanoate forming | 2-Dehydropantoate ⇌ 3-methyl-2-oxobutanoate + formaldehyde | cytosol | - | g.28045.CDS.575 | -
MOHMT: 3-methyl-2-oxobutanoate hydroxymethyltransferase | 3-methyl-2-oxobutanoate + Water + 5,10-Methylenetetrahydrofolate → 2-Dehydropantoate + 5,6,7,8-Tetrahydrofolate | cytosol | 2.1.2.11 | 883156.3.396.peg | -
DPRr: 2 dehydropantoate 2 reductase | 2-Dehydropantoate + proton + Nicotinamide adenine dinucleotide phosphate - reduced ⇌ Nicotinamide adenine dinucleotide phosphate + (R)-Pantoate | cytosol | 1.1.1.169 | g.28045.CDS.724 | -
PANTS: pantothenate synthase | beta-alanine + ATP + (R)-Pantoate → AMP + proton + (R)-Pantothenate + Diphosphate | cytosol | 6.3.2.1 | 883156.3.879.peg | -
PNTK: Pantothenate Kinase | ATP + (R)-Pantothenate → D-4-Phosphopantothenate + ADP + proton | cytosol | 2.7.1.33 | 883156.3.1457_9.peg | -
PPNCL3: Phosphopantothenate-Cysteine Ligase | D-4-Phosphopantothenate + ATP + L-cysteine → N-((R)-4-Phosphopantothenoyl)-L-cysteine + AMP + proton + Diphosphate | cytosol | 6.3.2.-, 6.3.2.5 | 883156.3.peg.1881 | -
PPCDC: Phosphopantothenoylcysteine Decarboxylase | N-((R)-4-Phosphopantothenoyl)-L-cysteine + proton → Carbon dioxide + Pantetheine 4-phosphate | cytosol | 4.1.1.36 | 883156.3.1881.peg | -
r0671: (R)-4-Phosphopantothenate:L-Cysteine Ligase Ec:6.3.2.5 | D-4-Phosphopantothenate + CTP + L-cysteine → N-((R)-4-Phosphopantothenoyl)-L-cysteine + CMP + proton + Diphosphate | cytosol | 6.3.2.5 | 883156.3.1881.peg | -